Pathway: Ribosome biogenesis in eukaryotes - Cryptomeria japonica (Japanese cedar) (part 4 of 7)
KEGG pathway cjf03008
Organism: Cryptomeria japonica (Japanese cedar) (Eukaryotes > Plants > other Seed plants > Cypress family)
The steps and any description are KEGG's general ones. This genome's genes are matched to them by orthology.

[Genes]
  131872810: small subunit 18S ribosomal RNA [K01979]
  131872811: small subunit 18S ribosomal RNA [K01979]
  131872819: small subunit 18S ribosomal RNA [K01979]
  131872820: small subunit 18S ribosomal RNA [K01979]
  131872830: small subunit 18S ribosomal RNA [K01979]
  131872831: small subunit 18S ribosomal RNA [K01979]
  131872840: small subunit 18S ribosomal RNA [K01979]
  131872841: small subunit 18S ribosomal RNA [K01979]
  131872863: small subunit 18S ribosomal RNA [K01979]
  131872864: small subunit 18S ribosomal RNA [K01979]
  131872880: small subunit 18S ribosomal RNA [K01979]
  131872886: small subunit 18S ribosomal RNA [K01979]
  131872896: small subunit 18S ribosomal RNA [K01979]
  131872902: small subunit 18S ribosomal RNA [K01979]
  131872905: small subunit 18S ribosomal RNA [K01979]
  131872911: small subunit 18S ribosomal RNA [K01979]
  131872918: small subunit 18S ribosomal RNA [K01979]
  131872921: small subunit 18S ribosomal RNA [K01979]
  131872922: small subunit 18S ribosomal RNA [K01979]
  131872934: small subunit 18S ribosomal RNA [K01979]
  131872943: small subunit 18S ribosomal RNA [K01979]
  131872949: small subunit 18S ribosomal RNA [K01979]
  131872952: small subunit 18S ribosomal RNA [K01979]
  131872973: small subunit 18S ribosomal RNA [K01979]
  131872984: small subunit 18S ribosomal RNA [K01979]
  131872996: small subunit 18S ribosomal RNA [K01979]
  131872997: small subunit 18S ribosomal RNA [K01979]
  131873001: small subunit 18S ribosomal RNA [K01979]
  131873018: small subunit 18S ribosomal RNA [K01979]
  131873020: small subunit 18S ribosomal RNA [K01979]
  131873026: small subunit 18S ribosomal RNA [K01979]
  131873033: small subunit 18S ribosomal RNA [K01979]
  131873036: small subunit 18S ribosomal RNA [K01979]
  131873041: small subunit 18S ribosomal RNA [K01979]
  131873047: small subunit 18S ribosomal RNA [K01979]
  131873049: small subunit 18S ribosomal RNA [K01979]
  131873059: small subunit 18S ribosomal RNA [K01979]
  131873063: small subunit 18S ribosomal RNA [K01979]
  131873070: small subunit 18S ribosomal RNA [K01979]
  131873076: small subunit 18S ribosomal RNA [K01979]
  131873085: small subunit 18S ribosomal RNA [K01979]
  131873091: small subunit 18S ribosomal RNA [K01979]
  131873094: small subunit 18S ribosomal RNA [K01979]
  131873100: small subunit 18S ribosomal RNA [K01979]
  131873106: small subunit 18S ribosomal RNA [K01979]
  131873111: small subunit 18S ribosomal RNA [K01979]
  131873118: small subunit 18S ribosomal RNA [K01979]
  131873121: small subunit 18S ribosomal RNA [K01979]
  131873132: small subunit 18S ribosomal RNA [K01979]
  131873138: small subunit 18S ribosomal RNA [K01979]
  131873157: small subunit 18S ribosomal RNA [K01979]
  131873162: small subunit 18S ribosomal RNA [K01979]
  131873169: small subunit 18S ribosomal RNA [K01979]
  131873174: small subunit 18S ribosomal RNA [K01979]
  131873200: small subunit 18S ribosomal RNA [K01979]
  131873207: small subunit 18S ribosomal RNA [K01979]
  131873212: small subunit 18S ribosomal RNA [K01979]
  131873217: small subunit 18S ribosomal RNA [K01979]
  131873231: small subunit 18S ribosomal RNA [K01979]
  131873242: small subunit 18S ribosomal RNA [K01979]
  131873252: small subunit 18S ribosomal RNA [K01979]
  131873258: small subunit 18S ribosomal RNA [K01979]
  131873275: small subunit 18S ribosomal RNA [K01979]
  131873279: small subunit 18S ribosomal RNA [K01979]
  131873284: small subunit 18S ribosomal RNA [K01979]
  131873291: small subunit 18S ribosomal RNA [K01979]
  131873292: small subunit 18S ribosomal RNA [K01979]
  131873300: small subunit 18S ribosomal RNA [K01979]
  131873305: small subunit 18S ribosomal RNA [K01979]
  131873314: small subunit 18S ribosomal RNA [K01979]
  131873315: small subunit 18S ribosomal RNA [K01979]
  131873319: small subunit 18S ribosomal RNA [K01979]
  131873328: small subunit 18S ribosomal RNA [K01979]
  131873334: small subunit 18S ribosomal RNA [K01979]
  131873335: small subunit 18S ribosomal RNA [K01979]
  131873338: small subunit 18S ribosomal RNA [K01979]
  131873343: small subunit 18S ribosomal RNA [K01979]
  131873365: small subunit 18S ribosomal RNA [K01979]
  131873370: small subunit 18S ribosomal RNA [K01979]
  131873383: small subunit 18S ribosomal RNA [K01979]
  131873392: small subunit 18S ribosomal RNA [K01979]
  131873402: small subunit 18S ribosomal RNA [K01979]
  131873406: small subunit 18S ribosomal RNA [K01979]
  131873415: small subunit 18S ribosomal RNA [K01979]
  131873424: small subunit 18S ribosomal RNA [K01979]
  131873429: small subunit 18S ribosomal RNA [K01979]
  131873446: small subunit 18S ribosomal RNA [K01979]
  131873468: small subunit 18S ribosomal RNA [K01979]
  131873481: small subunit 18S ribosomal RNA [K01979]
  131873489: small subunit 18S ribosomal RNA [K01979]
  131873505: small subunit 18S ribosomal RNA [K01979]
  131873510: small subunit 18S ribosomal RNA [K01979]
  131873522: small subunit 18S ribosomal RNA [K01979]
  131873533: small subunit 18S ribosomal RNA [K01979]
  131873549: small subunit 18S ribosomal RNA [K01979]
  131873593: small subunit 18S ribosomal RNA [K01979]
  131873845: small subunit 18S ribosomal RNA [K01979]
  131873847: small subunit 18S ribosomal RNA [K01979]
  131873848: small subunit 18S ribosomal RNA [K01979]
  131873849: small subunit 18S ribosomal RNA [K01979]
  131873850: small subunit 18S ribosomal RNA [K01979]
  131873851: small subunit 18S ribosomal RNA [K01979]
  131873852: small subunit 18S ribosomal RNA [K01979]
  131873853: small subunit 18S ribosomal RNA [K01979]
  131873854: small subunit 18S ribosomal RNA [K01979]
  131873855: small subunit 18S ribosomal RNA [K01979]
  131873856: small subunit 18S ribosomal RNA [K01979]
  131031873: large subunit 28S/25S ribosomal RNA [K01982]
  131031877: large subunit 28S/25S ribosomal RNA [K01982]
  131031892: large subunit 28S/25S ribosomal RNA [K01982]
  131031902: large subunit 28S/25S ribosomal RNA [K01982]
  131031903: large subunit 28S/25S ribosomal RNA [K01982]
  131031907: large subunit 28S/25S ribosomal RNA [K01982]
  131031909: large subunit 28S/25S ribosomal RNA [K01982]
  131031910: large subunit 28S/25S ribosomal RNA [K01982]
  131031911: large subunit 28S/25S ribosomal RNA [K01982]
  131031912: large subunit 28S/25S ribosomal RNA [K01982]
  131031918: large subunit 28S/25S ribosomal RNA [K01982]
  131031919: large subunit 28S/25S ribosomal RNA [K01982]
  131031923: large subunit 28S/25S ribosomal RNA [K01982]
  131055305: large subunit 28S/25S ribosomal RNA [K01982]
  131055327: large subunit 28S/25S ribosomal RNA [K01982]
  131055328: large subunit 28S/25S ribosomal RNA [K01982]
  131055330: large subunit 28S/25S ribosomal RNA [K01982]
  131056257: large subunit 28S/25S ribosomal RNA [K01982]
  131062222: large subunit 28S/25S ribosomal RNA [K01982]
  131062223: large subunit 28S/25S ribosomal RNA [K01982]
  131062225: large subunit 28S/25S ribosomal RNA [K01982]
  131062227: large subunit 28S/25S ribosomal RNA [K01982]
  131062228: large subunit 28S/25S ribosomal RNA [K01982]
  131062229: large subunit 28S/25S ribosomal RNA [K01982]
  131062230: large subunit 28S/25S ribosomal RNA [K01982]
  131062231: large subunit 28S/25S ribosomal RNA [K01982]
  131062234: large subunit 28S/25S ribosomal RNA [K01982]
  131062235: large subunit 28S/25S ribosomal RNA [K01982]
  131062239: large subunit 28S/25S ribosomal RNA [K01982]
  131858653: large subunit 28S/25S ribosomal RNA [K01982]
  131858718: large subunit 28S/25S ribosomal RNA [K01982]
  131860744: large subunit 28S/25S ribosomal RNA [K01982]
  131860745: large subunit 28S/25S ribosomal RNA [K01982]
  131860746: large subunit 28S/25S ribosomal RNA [K01982]
  131860748: large subunit 28S/25S ribosomal RNA [K01982]
  131860749: large subunit 28S/25S ribosomal RNA [K01982]
  131860750: large subunit 28S/25S ribosomal RNA [K01982]
  131860751: large subunit 28S/25S ribosomal RNA [K01982]
  131860752: large subunit 28S/25S ribosomal RNA [K01982]
  131860753: large subunit 28S/25S ribosomal RNA [K01982]
  131860754: large subunit 28S/25S ribosomal RNA [K01982]
  131860755: large subunit 28S/25S ribosomal RNA [K01982]
  131860756: large subunit 28S/25S ribosomal RNA [K01982]
  131860757: large subunit 28S/25S ribosomal RNA [K01982]
  131860759: large subunit 28S/25S ribosomal RNA [K01982]
  131860760: large subunit 28S/25S ribosomal RNA [K01982]
  131860761: large subunit 28S/25S ribosomal RNA [K01982]
  131860762: large subunit 28S/25S ribosomal RNA [K01982]
  131860763: large subunit 28S/25S ribosomal RNA [K01982]
  131860764: large subunit 28S/25S ribosomal RNA [K01982]
  131860765: large subunit 28S/25S ribosomal RNA [K01982]
  131860766: large subunit 28S/25S ribosomal RNA [K01982]
  131860767: large subunit 28S/25S ribosomal RNA [K01982]
  131860768: large subunit 28S/25S ribosomal RNA [K01982]
  131860770: large subunit 28S/25S ribosomal RNA [K01982]
  131860771: large subunit 28S/25S ribosomal RNA [K01982]
  131860772: large subunit 28S/25S ribosomal RNA [K01982]
  131860774: large subunit 28S/25S ribosomal RNA [K01982]
  131860775: large subunit 28S/25S ribosomal RNA [K01982]
  131860776: large subunit 28S/25S ribosomal RNA [K01982]
  131860777: large subunit 28S/25S ribosomal RNA [K01982]
  131860778: large subunit 28S/25S ribosomal RNA [K01982]
  131860779: large subunit 28S/25S ribosomal RNA [K01982]
  131860780: large subunit 28S/25S ribosomal RNA [K01982]
  131860782: large subunit 28S/25S ribosomal RNA [K01982]
  131860783: large subunit 28S/25S ribosomal RNA [K01982]
  131860784: large subunit 28S/25S ribosomal RNA [K01982]
  131860785: large subunit 28S/25S ribosomal RNA [K01982]
  131860786: large subunit 28S/25S ribosomal RNA [K01982]
  131860787: large subunit 28S/25S ribosomal RNA [K01982]
  131860788: large subunit 28S/25S ribosomal RNA [K01982]
  131860789: large subunit 28S/25S ribosomal RNA [K01982]
  131860790: large subunit 28S/25S ribosomal RNA [K01982]
  131860791: large subunit 28S/25S ribosomal RNA [K01982]
  131860793: large subunit 28S/25S ribosomal RNA [K01982]
  131860794: large subunit 28S/25S ribosomal RNA [K01982]
  131860795: large subunit 28S/25S ribosomal RNA [K01982]
  131860796: large subunit 28S/25S ribosomal RNA [K01982]
  131860797: large subunit 28S/25S ribosomal RNA [K01982]
  131860798: large subunit 28S/25S ribosomal RNA [K01982]
  131860799: large subunit 28S/25S ribosomal RNA [K01982]
  131860800: large subunit 28S/25S ribosomal RNA [K01982]
  131860801: large subunit 28S/25S ribosomal RNA [K01982]
  131860802: large subunit 28S/25S ribosomal RNA [K01982]
  131860804: large subunit 28S/25S ribosomal RNA [K01982]
  131860805: large subunit 28S/25S ribosomal RNA [K01982]
  131860806: large subunit 28S/25S ribosomal RNA [K01982]
  131860807: large subunit 28S/25S ribosomal RNA [K01982]
  131860808: large subunit 28S/25S ribosomal RNA [K01982]
  131860810: large subunit 28S/25S ribosomal RNA [K01982]
  131860811: large subunit 28S/25S ribosomal RNA [K01982]
  131860812: large subunit 28S/25S ribosomal RNA [K01982]
  131860813: large subunit 28S/25S ribosomal RNA [K01982]
  131860814: large subunit 28S/25S ribosomal RNA [K01982]
  131860816: large subunit 28S/25S ribosomal RNA [K01982]
  131860817: large subunit 28S/25S ribosomal RNA [K01982]
  131860818: large subunit 28S/25S ribosomal RNA [K01982]
  131860819: large subunit 28S/25S ribosomal RNA [K01982]
  131860820: large subunit 28S/25S ribosomal RNA [K01982]
  131860821: large subunit 28S/25S ribosomal RNA [K01982]
  131860822: large subunit 28S/25S ribosomal RNA [K01982]
  131860823: large subunit 28S/25S ribosomal RNA [K01982]
  131860824: large subunit 28S/25S ribosomal RNA [K01982]
  131860825: large subunit 28S/25S ribosomal RNA [K01982]
  131860827: large subunit 28S/25S ribosomal RNA [K01982]
  131860828: large subunit 28S/25S ribosomal RNA [K01982]
  131860829: large subunit 28S/25S ribosomal RNA [K01982]
  131861012: large subunit 28S/25S ribosomal RNA [K01982]
  131861014: large subunit 28S/25S ribosomal RNA [K01982]
  131861015: large subunit 28S/25S ribosomal RNA [K01982]
  131861016: large subunit 28S/25S ribosomal RNA [K01982]
  131861017: large subunit 28S/25S ribosomal RNA [K01982]
  131861018: large subunit 28S/25S ribosomal RNA [K01982]
  131861019: large subunit 28S/25S ribosomal RNA [K01982]
  131861020: large subunit 28S/25S ribosomal RNA [K01982]
  131861021: large subunit 28S/25S ribosomal RNA [K01982]
  131861022: large subunit 28S/25S ribosomal RNA [K01982]
  131861023: large subunit 28S/25S ribosomal RNA [K01982]
  131861025: large subunit 28S/25S ribosomal RNA [K01982]
  131861026: large subunit 28S/25S ribosomal RNA [K01982]
  131861027: large subunit 28S/25S ribosomal RNA [K01982]
  131861028: large subunit 28S/25S ribosomal RNA [K01982]
  131861029: large subunit 28S/25S ribosomal RNA [K01982]
  131861030: large subunit 28S/25S ribosomal RNA [K01982]
  131861031: large subunit 28S/25S ribosomal RNA [K01982]
  131861032: large subunit 28S/25S ribosomal RNA [K01982]
  131861033: large subunit 28S/25S ribosomal RNA [K01982]
  131861035: large subunit 28S/25S ribosomal RNA [K01982]
  131861036: large subunit 28S/25S ribosomal RNA [K01982]
  131861037: large subunit 28S/25S ribosomal RNA [K01982]
  131861038: large subunit 28S/25S ribosomal RNA [K01982]
  131861039: large subunit 28S/25S ribosomal RNA [K01982]
  131861040: large subunit 28S/25S ribosomal RNA [K01982]
  131861041: large subunit 28S/25S ribosomal RNA [K01982]
  131861042: large subunit 28S/25S ribosomal RNA [K01982]
  131861043: large subunit 28S/25S ribosomal RNA [K01982]
  131861044: large subunit 28S/25S ribosomal RNA [K01982]
  131861046: large subunit 28S/25S ribosomal RNA [K01982]
  131861047: large subunit 28S/25S ribosomal RNA [K01982]
  131861048: large subunit 28S/25S ribosomal RNA [K01982]
  131861049: large subunit 28S/25S ribosomal RNA [K01982]
  131861050: large subunit 28S/25S ribosomal RNA [K01982]
  131861051: large subunit 28S/25S ribosomal RNA [K01982]
  131861052: large subunit 28S/25S ribosomal RNA [K01982]
  131861053: large subunit 28S/25S ribosomal RNA [K01982]
  131861054: large subunit 28S/25S ribosomal RNA [K01982]
  131861055: large subunit 28S/25S ribosomal RNA [K01982]
  131861057: large subunit 28S/25S ribosomal RNA [K01982]
  131861058: large subunit 28S/25S ribosomal RNA [K01982]
  131861059: large subunit 28S/25S ribosomal RNA [K01982]
  131861060: large subunit 28S/25S ribosomal RNA [K01982]
  131861061: large subunit 28S/25S ribosomal RNA [K01982]
  131861062: large subunit 28S/25S ribosomal RNA [K01982]
  131861064: large subunit 28S/25S ribosomal RNA [K01982]
  131861065: large subunit 28S/25S ribosomal RNA [K01982]
  131861066: large subunit 28S/25S ribosomal RNA [K01982]
  131861068: large subunit 28S/25S ribosomal RNA [K01982]
  131861069: large subunit 28S/25S ribosomal RNA [K01982]
  131861070: large subunit 28S/25S ribosomal RNA [K01982]
  131861071: large subunit 28S/25S ribosomal RNA [K01982]
  131861072: large subunit 28S/25S ribosomal RNA [K01982]
  131861074: large subunit 28S/25S ribosomal RNA [K01982]
  131861075: large subunit 28S/25S ribosomal RNA [K01982]
  131861076: large subunit 28S/25S ribosomal RNA [K01982]
  131861078: large subunit 28S/25S ribosomal RNA [K01982]
  131861080: large subunit 28S/25S ribosomal RNA [K01982]
  131861081: large subunit 28S/25S ribosomal RNA [K01982]
  131861082: large subunit 28S/25S ribosomal RNA [K01982]
  131861270: large subunit 28S/25S ribosomal RNA [K01982]
  131861271: large subunit 28S/25S ribosomal RNA [K01982]
  131861272: large subunit 28S/25S ribosomal RNA [K01982]
  131861273: large subunit 28S/25S ribosomal RNA [K01982]
  131861274: large subunit 28S/25S ribosomal RNA [K01982]
  131861276: large subunit 28S/25S ribosomal RNA [K01982]
  131861277: large subunit 28S/25S ribosomal RNA [K01982]
  131861278: large subunit 28S/25S ribosomal RNA [K01982]
  131861279: large subunit 28S/25S ribosomal RNA [K01982]
  131861280: large subunit 28S/25S ribosomal RNA [K01982]
  131861281: large subunit 28S/25S ribosomal RNA [K01982]
  131861282: large subunit 28S/25S ribosomal RNA [K01982]
  131861283: large subunit 28S/25S ribosomal RNA [K01982]
  131861284: large subunit 28S/25S ribosomal RNA [K01982]
  131861285: large subunit 28S/25S ribosomal RNA [K01982]
  131861287: large subunit 28S/25S ribosomal RNA [K01982]
  131861288: large subunit 28S/25S ribosomal RNA [K01982]
  131861289: large subunit 28S/25S ribosomal RNA [K01982]
  131861290: large subunit 28S/25S ribosomal RNA [K01982]
  131861291: large subunit 28S/25S ribosomal RNA [K01982]
  131861292: large subunit 28S/25S ribosomal RNA [K01982]
  131861293: large subunit 28S/25S ribosomal RNA [K01982]
  131861294: large subunit 28S/25S ribosomal RNA [K01982]
  131861295: large subunit 28S/25S ribosomal RNA [K01982]
  131861296: large subunit 28S/25S ribosomal RNA [K01982]
  131861298: large subunit 28S/25S ribosomal RNA [K01982]
  131861299: large subunit 28S/25S ribosomal RNA [K01982]
  131861300: large subunit 28S/25S ribosomal RNA [K01982]
  131861301: large subunit 28S/25S ribosomal RNA [K01982]
  131861302: large subunit 28S/25S ribosomal RNA [K01982]
  131861303: large subunit 28S/25S ribosomal RNA [K01982]
  131861304: large subunit 28S/25S ribosomal RNA [K01982]
  131861305: large subunit 28S/25S ribosomal RNA [K01982]
  131861306: large subunit 28S/25S ribosomal RNA [K01982]
  131861307: large subunit 28S/25S ribosomal RNA [K01982]
  131861309: large subunit 28S/25S ribosomal RNA [K01982]
  131861310: large subunit 28S/25S ribosomal RNA [K01982]
  131861311: large subunit 28S/25S ribosomal RNA [K01982]
  131861312: large subunit 28S/25S ribosomal RNA [K01982]
  131861313: large subunit 28S/25S ribosomal RNA [K01982]
  131861314: large subunit 28S/25S ribosomal RNA [K01982]
  131861315: large subunit 28S/25S ribosomal RNA [K01982]
  131861316: large subunit 28S/25S ribosomal RNA [K01982]
  131861317: large subunit 28S/25S ribosomal RNA [K01982]
  131861318: large subunit 28S/25S ribosomal RNA [K01982]
  131861320: large subunit 28S/25S ribosomal RNA [K01982]
  131861321: large subunit 28S/25S ribosomal RNA [K01982]
  131861322: large subunit 28S/25S ribosomal RNA [K01982]
  131861323: large subunit 28S/25S ribosomal RNA [K01982]
  131861324: large subunit 28S/25S ribosomal RNA [K01982]
  131861325: large subunit 28S/25S ribosomal RNA [K01982]
  131861326: large subunit 28S/25S ribosomal RNA [K01982]
  131861327: large subunit 28S/25S ribosomal RNA [K01982]
  131861493: large subunit 28S/25S ribosomal RNA [K01982]
  131861494: large subunit 28S/25S ribosomal RNA [K01982]
  131861495: large subunit 28S/25S ribosomal RNA [K01982]
  131861496: large subunit 28S/25S ribosomal RNA [K01982]
  131861497: large subunit 28S/25S ribosomal RNA [K01982]
  131861498: large subunit 28S/25S ribosomal RNA [K01982]
  131861500: large subunit 28S/25S ribosomal RNA [K01982]
  131861501: large subunit 28S/25S ribosomal RNA [K01982]
  131861502: large subunit 28S/25S ribosomal RNA [K01982]
  131861503: large subunit 28S/25S ribosomal RNA [K01982]
  131861504: large subunit 28S/25S ribosomal RNA [K01982]
  131861505: large subunit 28S/25S ribosomal RNA [K01982]
  131861506: large subunit 28S/25S ribosomal RNA [K01982]
  131861507: large subunit 28S/25S ribosomal RNA [K01982]
  131861508: large subunit 28S/25S ribosomal RNA [K01982]
  131861509: large subunit 28S/25S ribosomal RNA [K01982]
  131861511: large subunit 28S/25S ribosomal RNA [K01982]
  131861512: large subunit 28S/25S ribosomal RNA [K01982]
  131861513: large subunit 28S/25S ribosomal RNA [K01982]
  131861514: large subunit 28S/25S ribosomal RNA [K01982]
  131861515: large subunit 28S/25S ribosomal RNA [K01982]
  131861516: large subunit 28S/25S ribosomal RNA [K01982]
  131861517: large subunit 28S/25S ribosomal RNA [K01982]
  131861518: large subunit 28S/25S ribosomal RNA [K01982]
  131861519: large subunit 28S/25S ribosomal RNA [K01982]
  131861520: large subunit 28S/25S ribosomal RNA [K01982]
  131861522: large subunit 28S/25S ribosomal RNA [K01982]
  131861523: large subunit 28S/25S ribosomal RNA [K01982]
  131861524: large subunit 28S/25S ribosomal RNA [K01982]
  131861525: large subunit 28S/25S ribosomal RNA [K01982]
  131861526: large subunit 28S/25S ribosomal RNA [K01982]
  131861527: large subunit 28S/25S ribosomal RNA [K01982]
  131861528: large subunit 28S/25S ribosomal RNA [K01982]
  131861529: large subunit 28S/25S ribosomal RNA [K01982]
  131861530: large subunit 28S/25S ribosomal RNA [K01982]
  131861531: large subunit 28S/25S ribosomal RNA [K01982]
  131861533: large subunit 28S/25S ribosomal RNA [K01982]
  131861534: large subunit 28S/25S ribosomal RNA [K01982]
  131861535: large subunit 28S/25S ribosomal RNA [K01982]
  131861536: large subunit 28S/25S ribosomal RNA [K01982]
  131861537: large subunit 28S/25S ribosomal RNA [K01982]
  131861538: large subunit 28S/25S ribosomal RNA [K01982]
  131861539: large subunit 28S/25S ribosomal RNA [K01982]
  131861540: large subunit 28S/25S ribosomal RNA [K01982]
  131861541: large subunit 28S/25S ribosomal RNA [K01982]
  131861542: large subunit 28S/25S ribosomal RNA [K01982]
  131861544: large subunit 28S/25S ribosomal RNA [K01982]
  131861545: large subunit 28S/25S ribosomal RNA [K01982]
  131861546: large subunit 28S/25S ribosomal RNA [K01982]
  131861547: large subunit 28S/25S ribosomal RNA [K01982]
  131861704: large subunit 28S/25S ribosomal RNA [K01982]
  131861705: large subunit 28S/25S ribosomal RNA [K01982]
  131861706: large subunit 28S/25S ribosomal RNA [K01982]
  131861707: large subunit 28S/25S ribosomal RNA [K01982]
  131861708: large subunit 28S/25S ribosomal RNA [K01982]
  131861709: large subunit 28S/25S ribosomal RNA [K01982]
  131861710: large subunit 28S/25S ribosomal RNA [K01982]
  131861711: large subunit 28S/25S ribosomal RNA [K01982]
  131861713: large subunit 28S/25S ribosomal RNA [K01982]
  131861714: large subunit 28S/25S ribosomal RNA [K01982]
  131861715: large subunit 28S/25S ribosomal RNA [K01982]
  131861716: large subunit 28S/25S ribosomal RNA [K01982]
  131861717: large subunit 28S/25S ribosomal RNA [K01982]
  131861718: large subunit 28S/25S ribosomal RNA [K01982]
  131861719: large subunit 28S/25S ribosomal RNA [K01982]
  131861720: large subunit 28S/25S ribosomal RNA [K01982]
  131861721: large subunit 28S/25S ribosomal RNA [K01982]
  131861722: large subunit 28S/25S ribosomal RNA [K01982]
  131861724: large subunit 28S/25S ribosomal RNA [K01982]
  131861725: large subunit 28S/25S ribosomal RNA [K01982]
  131861726: large subunit 28S/25S ribosomal RNA [K01982]
  131861727: large subunit 28S/25S ribosomal RNA [K01982]
  131861728: large subunit 28S/25S ribosomal RNA [K01982]
  131861833: large subunit 28S/25S ribosomal RNA [K01982]
  131861834: large subunit 28S/25S ribosomal RNA [K01982]
  131861835: large subunit 28S/25S ribosomal RNA [K01982]
  131861836: large subunit 28S/25S ribosomal RNA [K01982]
  131861837: large subunit 28S/25S ribosomal RNA [K01982]
  131861838: large subunit 28S/25S ribosomal RNA [K01982]
  131861839: large subunit 28S/25S ribosomal RNA [K01982]
  131861840: large subunit 28S/25S ribosomal RNA [K01982]
  131861841: large subunit 28S/25S ribosomal RNA [K01982]
  131861842: large subunit 28S/25S ribosomal RNA [K01982]
  131861844: large subunit 28S/25S ribosomal RNA [K01982]
  131861845: large subunit 28S/25S ribosomal RNA [K01982]
  131861846: large subunit 28S/25S ribosomal RNA [K01982]
  131861847: large subunit 28S/25S ribosomal RNA [K01982]
  131861848: large subunit 28S/25S ribosomal RNA [K01982]
  131861849: large subunit 28S/25S ribosomal RNA [K01982]
  131861850: large subunit 28S/25S ribosomal RNA [K01982]
  131861851: large subunit 28S/25S ribosomal RNA [K01982]
  131861852: large subunit 28S/25S ribosomal RNA [K01982]
  131861853: large subunit 28S/25S ribosomal RNA [K01982]
  131861973: large subunit 28S/25S ribosomal RNA [K01982]
  131861974: large subunit 28S/25S ribosomal RNA [K01982]
  131861975: large subunit 28S/25S ribosomal RNA [K01982]
  131861976: large subunit 28S/25S ribosomal RNA [K01982]
  131861977: large subunit 28S/25S ribosomal RNA [K01982]
  131861978: large subunit 28S/25S ribosomal RNA [K01982]
  131861980: large subunit 28S/25S ribosomal RNA [K01982]
  131861981: large subunit 28S/25S ribosomal RNA [K01982]
  131861982: large subunit 28S/25S ribosomal RNA [K01982]
  131861983: large subunit 28S/25S ribosomal RNA [K01982]
  131861984: large subunit 28S/25S ribosomal RNA [K01982]
  131861985: large subunit 28S/25S ribosomal RNA [K01982]
  131861986: large subunit 28S/25S ribosomal RNA [K01982]
  131861987: large subunit 28S/25S ribosomal RNA [K01982]
  131861988: large subunit 28S/25S ribosomal RNA [K01982]
  131861989: large subunit 28S/25S ribosomal RNA [K01982]
  131861991: large subunit 28S/25S ribosomal RNA [K01982]
  131861992: large subunit 28S/25S ribosomal RNA [K01982]
  131861993: large subunit 28S/25S ribosomal RNA [K01982]
  131861994: large subunit 28S/25S ribosomal RNA [K01982]
  131861995: large subunit 28S/25S ribosomal RNA [K01982]
  131861996: large subunit 28S/25S ribosomal RNA [K01982]
  131862095: large subunit 28S/25S ribosomal RNA [K01982]
  131862096: large subunit 28S/25S ribosomal RNA [K01982]
  131862097: large subunit 28S/25S ribosomal RNA [K01982]
  131862098: large subunit 28S/25S ribosomal RNA [K01982]
  131862099: large subunit 28S/25S ribosomal RNA [K01982]
  131862101: large subunit 28S/25S ribosomal RNA [K01982]
  131862102: large subunit 28S/25S ribosomal RNA [K01982]
  131862103: large subunit 28S/25S ribosomal RNA [K01982]
  131862104: large subunit 28S/25S ribosomal RNA [K01982]
  131862105: large subunit 28S/25S ribosomal RNA [K01982]
  131862106: large subunit 28S/25S ribosomal RNA [K01982]
  131862107: large subunit 28S/25S ribosomal RNA [K01982]
  131862108: large subunit 28S/25S ribosomal RNA [K01982]
  131862109: large subunit 28S/25S ribosomal RNA [K01982]
  131862110: large subunit 28S/25S ribosomal RNA [K01982]
  131862112: large subunit 28S/25S ribosomal RNA [K01982]
  131862113: large subunit 28S/25S ribosomal RNA [K01982]
  131862114: large subunit 28S/25S ribosomal RNA [K01982]
  131862115: large subunit 28S/25S ribosomal RNA [K01982]
  131862116: large subunit 28S/25S ribosomal RNA [K01982]
  131862117: large subunit 28S/25S ribosomal RNA [K01982]
  131862118: large subunit 28S/25S ribosomal RNA [K01982]
  131862119: large subunit 28S/25S ribosomal RNA [K01982]
  131862120: large subunit 28S/25S ribosomal RNA [K01982]
  131862121: large subunit 28S/25S ribosomal RNA [K01982]
  131862123: large subunit 28S/25S ribosomal RNA [K01982]
  131862124: large subunit 28S/25S ribosomal RNA [K01982]
  131862126: large subunit 28S/25S ribosomal RNA [K01982]
  131862127: large subunit 28S/25S ribosomal RNA [K01982]
  131862128: large subunit 28S/25S ribosomal RNA [K01982]
  131862224: large subunit 28S/25S ribosomal RNA [K01982]
  131862225: large subunit 28S/25S ribosomal RNA [K01982]
  131862226: large subunit 28S/25S ribosomal RNA [K01982]
  131862227: large subunit 28S/25S ribosomal RNA [K01982]
  131862228: large subunit 28S/25S ribosomal RNA [K01982]
  131862230: large subunit 28S/25S ribosomal RNA [K01982]
  131862231: large subunit 28S/25S ribosomal RNA [K01982]
  131862232: large subunit 28S/25S ribosomal RNA [K01982]
  131862233: large subunit 28S/25S ribosomal RNA [K01982]
  131862234: large subunit 28S/25S ribosomal RNA [K01982]
  131862235: large subunit 28S/25S ribosomal RNA [K01982]
  131862236: large subunit 28S/25S ribosomal RNA [K01982]
  131862237: large subunit 28S/25S ribosomal RNA [K01982]
  131862238: large subunit 28S/25S ribosomal RNA [K01982]
  131862239: large subunit 28S/25S ribosomal RNA [K01982]
  131862241: large subunit 28S/25S ribosomal RNA [K01982]
  131862242: large subunit 28S/25S ribosomal RNA [K01982]
  131862244: large subunit 28S/25S ribosomal RNA [K01982]
  131862245: large subunit 28S/25S ribosomal RNA [K01982]
  131862246: large subunit 28S/25S ribosomal RNA [K01982]
  131862247: large subunit 28S/25S ribosomal RNA [K01982]
  131862248: large subunit 28S/25S ribosomal RNA [K01982]
  131862249: large subunit 28S/25S ribosomal RNA [K01982]
  131862250: large subunit 28S/25S ribosomal RNA [K01982]
  131862251: large subunit 28S/25S ribosomal RNA [K01982]
  131862253: large subunit 28S/25S ribosomal RNA [K01982]
  131862254: large subunit 28S/25S ribosomal RNA [K01982]
  131862346: large subunit 28S/25S ribosomal RNA [K01982]
  131862348: large subunit 28S/25S ribosomal RNA [K01982]
  131862349: large subunit 28S/25S ribosomal RNA [K01982]
  131862350: large subunit 28S/25S ribosomal RNA [K01982]
  131862351: large subunit 28S/25S ribosomal RNA [K01982]
  131862352: large subunit 28S/25S ribosomal RNA [K01982]
  131862353: large subunit 28S/25S ribosomal RNA [K01982]
  131862354: large subunit 28S/25S ribosomal RNA [K01982]
  131862355: large subunit 28S/25S ribosomal RNA [K01982]
  131862356: large subunit 28S/25S ribosomal RNA [K01982]
  131862357: large subunit 28S/25S ribosomal RNA [K01982]
  131862359: large subunit 28S/25S ribosomal RNA [K01982]
  131862360: large subunit 28S/25S ribosomal RNA [K01982]
  131862361: large subunit 28S/25S ribosomal RNA [K01982]
  131862362: large subunit 28S/25S ribosomal RNA [K01982]
  131862363: large subunit 28S/25S ribosomal RNA [K01982]
  131862364: large subunit 28S/25S ribosomal RNA [K01982]
  131862365: large subunit 28S/25S ribosomal RNA [K01982]
  131862366: large subunit 28S/25S ribosomal RNA [K01982]
  131862367: large subunit 28S/25S ribosomal RNA [K01982]
  131862453: large subunit 28S/25S ribosomal RNA [K01982]
  131862454: large subunit 28S/25S ribosomal RNA [K01982]
  131862456: large subunit 28S/25S ribosomal RNA [K01982]
  131862457: large subunit 28S/25S ribosomal RNA [K01982]
  131862458: large subunit 28S/25S ribosomal RNA [K01982]
  131862459: large subunit 28S/25S ribosomal RNA [K01982]
  131862460: large subunit 28S/25S ribosomal RNA [K01982]
  131862461: large subunit 28S/25S ribosomal RNA [K01982]
  131862462: large subunit 28S/25S ribosomal RNA [K01982]
  131862464: large subunit 28S/25S ribosomal RNA [K01982]
  131862465: large subunit 28S/25S ribosomal RNA [K01982]
  131862466: large subunit 28S/25S ribosomal RNA [K01982]
  131862467: large subunit 28S/25S ribosomal RNA [K01982]
  131862468: large subunit 28S/25S ribosomal RNA [K01982]
  131862469: large subunit 28S/25S ribosomal RNA [K01982]
  131862470: large subunit 28S/25S ribosomal RNA [K01982]
  131862471: large subunit 28S/25S ribosomal RNA [K01982]
  131862472: large subunit 28S/25S ribosomal RNA [K01982]
  131862473: large subunit 28S/25S ribosomal RNA [K01982]
  131862475: large subunit 28S/25S ribosomal RNA [K01982]
  131862476: large subunit 28S/25S ribosomal RNA [K01982]
  131862477: large subunit 28S/25S ribosomal RNA [K01982]
  131862478: large subunit 28S/25S ribosomal RNA [K01982]
  131862630: large subunit 28S/25S ribosomal RNA [K01982]
  131862631: large subunit 28S/25S ribosomal RNA [K01982]
  131862632: large subunit 28S/25S ribosomal RNA [K01982]
  131862633: large subunit 28S/25S ribosomal RNA [K01982]
  131862635: large subunit 28S/25S ribosomal RNA [K01982]
  131862636: large subunit 28S/25S ribosomal RNA [K01982]
  131862637: large subunit 28S/25S ribosomal RNA [K01982]
  131862638: large subunit 28S/25S ribosomal RNA [K01982]
  131862639: large subunit 28S/25S ribosomal RNA [K01982]
  131862640: large subunit 28S/25S ribosomal RNA [K01982]
  131862641: large subunit 28S/25S ribosomal RNA [K01982]
  131862642: large subunit 28S/25S ribosomal RNA [K01982]
  131862643: large subunit 28S/25S ribosomal RNA [K01982]
  131862644: large subunit 28S/25S ribosomal RNA [K01982]
  131862646: large subunit 28S/25S ribosomal RNA [K01982]
  131862647: large subunit 28S/25S ribosomal RNA [K01982]
  131862648: large subunit 28S/25S ribosomal RNA [K01982]
  131862649: large subunit 28S/25S ribosomal RNA [K01982]
  131862650: large subunit 28S/25S ribosomal RNA [K01982]
  131862651: large subunit 28S/25S ribosomal RNA [K01982]
  131862652: large subunit 28S/25S ribosomal RNA [K01982]
  131862653: large subunit 28S/25S ribosomal RNA [K01982]
  131862654: large subunit 28S/25S ribosomal RNA [K01982]
  131862735: large subunit 28S/25S ribosomal RNA [K01982]
  131862736: large subunit 28S/25S ribosomal RNA [K01982]
  131862737: large subunit 28S/25S ribosomal RNA [K01982]
  131862738: large subunit 28S/25S ribosomal RNA [K01982]
  131862739: large subunit 28S/25S ribosomal RNA [K01982]
  131862741: large subunit 28S/25S ribosomal RNA [K01982]
  131862742: large subunit 28S/25S ribosomal RNA [K01982]
  131862743: large subunit 28S/25S ribosomal RNA [K01982]
  131862744: large subunit 28S/25S ribosomal RNA [K01982]
  131862745: large subunit 28S/25S ribosomal RNA [K01982]
  131862746: large subunit 28S/25S ribosomal RNA [K01982]
  131862747: large subunit 28S/25S ribosomal RNA [K01982]
  131862748: large subunit 28S/25S ribosomal RNA [K01982]
  131862749: large subunit 28S/25S ribosomal RNA [K01982]
  131862750: large subunit 28S/25S ribosomal RNA [K01982]
  131862752: large subunit 28S/25S ribosomal RNA [K01982]
  131862753: large subunit 28S/25S ribosomal RNA [K01982]
  131862754: large subunit 28S/25S ribosomal RNA [K01982]
  131862755: large subunit 28S/25S ribosomal RNA [K01982]
  131862756: large subunit 28S/25S ribosomal RNA [K01982]
  131862757: large subunit 28S/25S ribosomal RNA [K01982]
  131862758: large subunit 28S/25S ribosomal RNA [K01982]
  131862834: large subunit 28S/25S ribosomal RNA [K01982]
  131862835: large subunit 28S/25S ribosomal RNA [K01982]
  131862836: large subunit 28S/25S ribosomal RNA [K01982]
  131862837: large subunit 28S/25S ribosomal RNA [K01982]
  131862838: large subunit 28S/25S ribosomal RNA [K01982]
  131862839: large subunit 28S/25S ribosomal RNA [K01982]
  131862840: large subunit 28S/25S ribosomal RNA [K01982]
  131862841: large subunit 28S/25S ribosomal RNA [K01982]
  131862843: large subunit 28S/25S ribosomal RNA [K01982]
  131862844: large subunit 28S/25S ribosomal RNA [K01982]
  131862845: large subunit 28S/25S ribosomal RNA [K01982]
  131862846: large subunit 28S/25S ribosomal RNA [K01982]
  131862847: large subunit 28S/25S ribosomal RNA [K01982]
  131862848: large subunit 28S/25S ribosomal RNA [K01982]
  131862849: large subunit 28S/25S ribosomal RNA [K01982]
  131862850: large subunit 28S/25S ribosomal RNA [K01982]
  131862851: large subunit 28S/25S ribosomal RNA [K01982]
  131862852: large subunit 28S/25S ribosomal RNA [K01982]
  131862854: large subunit 28S/25S ribosomal RNA [K01982]
  131862855: large subunit 28S/25S ribosomal RNA [K01982]
  131862856: large subunit 28S/25S ribosomal RNA [K01982]
  131862931: large subunit 28S/25S ribosomal RNA [K01982]
  131862932: large subunit 28S/25S ribosomal RNA [K01982]
  131862933: large subunit 28S/25S ribosomal RNA [K01982]
  131862934: large subunit 28S/25S ribosomal RNA [K01982]
  131862935: large subunit 28S/25S ribosomal RNA [K01982]
  131862936: large subunit 28S/25S ribosomal RNA [K01982]
  131862937: large subunit 28S/25S ribosomal RNA [K01982]
  131862938: large subunit 28S/25S ribosomal RNA [K01982]
  131862940: large subunit 28S/25S ribosomal RNA [K01982]
  131862941: large subunit 28S/25S ribosomal RNA [K01982]
  131862942: large subunit 28S/25S ribosomal RNA [K01982]
  131862943: large subunit 28S/25S ribosomal RNA [K01982]
  131862944: large subunit 28S/25S ribosomal RNA [K01982]
  131862945: large subunit 28S/25S ribosomal RNA [K01982]
  131862947: large subunit 28S/25S ribosomal RNA [K01982]
  131862948: large subunit 28S/25S ribosomal RNA [K01982]
  131862949: large subunit 28S/25S ribosomal RNA [K01982]
  131862950: large subunit 28S/25S ribosomal RNA [K01982]
  131862952: large subunit 28S/25S ribosomal RNA [K01982]
  131862953: large subunit 28S/25S ribosomal RNA [K01982]
  131862954: large subunit 28S/25S ribosomal RNA [K01982]
  131863043: large subunit 28S/25S ribosomal RNA [K01982]
  131863044: large subunit 28S/25S ribosomal RNA [K01982]
  131863045: large subunit 28S/25S ribosomal RNA [K01982]
  131863046: large subunit 28S/25S ribosomal RNA [K01982]
  131863047: large subunit 28S/25S ribosomal RNA [K01982]
  131863048: large subunit 28S/25S ribosomal RNA [K01982]
  131863050: large subunit 28S/25S ribosomal RNA [K01982]
  131863051: large subunit 28S/25S ribosomal RNA [K01982]
  131863052: large subunit 28S/25S ribosomal RNA [K01982]
  131863053: large subunit 28S/25S ribosomal RNA [K01982]
  131863054: large subunit 28S/25S ribosomal RNA [K01982]
  131863055: large subunit 28S/25S ribosomal RNA [K01982]
  131863056: large subunit 28S/25S ribosomal RNA [K01982]
  131863057: large subunit 28S/25S ribosomal RNA [K01982]
  131863058: large subunit 28S/25S ribosomal RNA [K01982]
  131863059: large subunit 28S/25S ribosomal RNA [K01982]
  131863061: large subunit 28S/25S ribosomal RNA [K01982]
  131863062: large subunit 28S/25S ribosomal RNA [K01982]
  131863129: large subunit 28S/25S ribosomal RNA [K01982]
  131863130: large subunit 28S/25S ribosomal RNA [K01982]
  131863131: large subunit 28S/25S ribosomal RNA [K01982]
  131863132: large subunit 28S/25S ribosomal RNA [K01982]
  131863134: large subunit 28S/25S ribosomal RNA [K01982]
  131863135: large subunit 28S/25S ribosomal RNA [K01982]
  131863136: large subunit 28S/25S ribosomal RNA [K01982]
  131863137: large subunit 28S/25S ribosomal RNA [K01982]
  131863138: large subunit 28S/25S ribosomal RNA [K01982]
  131863139: large subunit 28S/25S ribosomal RNA [K01982]
  131863140: large subunit 28S/25S ribosomal RNA [K01982]
  131863141: large subunit 28S/25S ribosomal RNA [K01982]
  131863142: large subunit 28S/25S ribosomal RNA [K01982]
  131863143: large subunit 28S/25S ribosomal RNA [K01982]
  131863145: large subunit 28S/25S ribosomal RNA [K01982]
  131863146: large subunit 28S/25S ribosomal RNA [K01982]
  131863147: large subunit 28S/25S ribosomal RNA [K01982]
  131863148: large subunit 28S/25S ribosomal RNA [K01982]
  131863149: large subunit 28S/25S ribosomal RNA [K01982]
  131863150: large subunit 28S/25S ribosomal RNA [K01982]
  131863226: large subunit 28S/25S ribosomal RNA [K01982]
  131863228: large subunit 28S/25S ribosomal RNA [K01982]
  131863229: large subunit 28S/25S ribosomal RNA [K01982]
  131863230: large subunit 28S/25S ribosomal RNA [K01982]
  131863231: large subunit 28S/25S ribosomal RNA [K01982]
  131863232: large subunit 28S/25S ribosomal RNA [K01982]
  131863233: large subunit 28S/25S ribosomal RNA [K01982]
  131863234: large subunit 28S/25S ribosomal RNA [K01982]
  131863235: large subunit 28S/25S ribosomal RNA [K01982]
  131863236: large subunit 28S/25S ribosomal RNA [K01982]
  131863237: large subunit 28S/25S ribosomal RNA [K01982]
  131863239: large subunit 28S/25S ribosomal RNA [K01982]
  131863240: large subunit 28S/25S ribosomal RNA [K01982]
  131863241: large subunit 28S/25S ribosomal RNA [K01982]
  131863242: large subunit 28S/25S ribosomal RNA [K01982]
  131863243: large subunit 28S/25S ribosomal RNA [K01982]
  131863244: large subunit 28S/25S ribosomal RNA [K01982]
  131863245: large subunit 28S/25S ribosomal RNA [K01982]
  131863246: large subunit 28S/25S ribosomal RNA [K01982]
  131863247: large subunit 28S/25S ribosomal RNA [K01982]
